# Monobactam biosynthesis - Saccharothrix camelliae
KEGG pathway scah00261
Organism: Saccharothrix camelliae (Prokaryotes > Bacteria > Actinomycetota > Saccharothrix)
Derived from the reference map by orthology, which does not show that the pathway is active here.
Only part of this genome's gene assignments is listed here.
Class: Metabolism > Biosynthesis of other secondary metabolites

Monobactams are beta-lactam antibiotics containing a monocyclic beta-lactam nucleus, which is structurally different from penicillin and cephalosporin core structures with another fused ring. This diagram shows biosynthesis of nocardicin A, a naturally occurring monobactam, via the pentapeptide formed by condensation of L-4-hydroxyphenylglycine (L-pHPG), L-arginine and L-serine. Other naturally occurring monobactams are also shown but the biosynthetic pathway is not yet fully characterized. Sulfazecin and other 3-aminomonobactamic acid derivatives are derived from serine or threonine, and tabtoxinine-beta-lactam is a phytotoxin. Aztreonam, a synthetic monobactam originally isolated as SQ 26,180 from Chromobacterium violaceum, is the first clinically used monobactam.

Reactions
  Sulfate => Adenylyl sulfate. ATP + Sulfate <=> Diphosphate + Adenylyl sulfate (R00529, EC 2.7.7.4). Catalysed by sulfate adenylyltransferase subunit 2: cysD (AB0F89_00005), cysD (AB0F89_23945).
